L-isoleucine biosynthesis in Psychrobacter sanguinis

Class: Amino-acid biosynthesis. Proteins placed by automatic annotation (unreviewed entries).

Sub-pathway: 2-oxobutanoate from L-threonine
Step 1 of 1: threonine ammonia-lyase (EC 4.3.1.19). Genes: ilvA (GB996_04380, A0A844LZ87)
  L-threonine = 2-oxobutanoate + NH4(+) [RHEA:22108]

Sub-pathway: L-isoleucine from 2-oxobutanoate
Step 1 of 4: acetolactate synthase (EC 2.2.1.6). Genes: GB996_00185 (A0A844LWG8), ilvN (GB996_00180, A0A844LXQ5)
  2 pyruvate + H(+) = (2S)-2-acetolactate + CO2 [RHEA:25249]
Step 2 of 4: ketol-acid reductoisomerase (NADP(+)) (EC 1.1.1.86); ketol-acid reductoisomerase [NAD(P)(+)] (EC 1.1.1.383). Genes: ilvC (GB996_00175, A0A844LVW4)
  (2R)-2,3-dihydroxy-3-methylbutanoate + NADP(+) = (2S)-2-acetolactate + NADPH + H(+) [RHEA:22068]
  (2R,3R)-2,3-dihydroxy-3-methylpentanoate + NADP(+) = (S)-2-ethyl-2-hydroxy-3-oxobutanoate + NADPH + H(+) [RHEA:13493]
Step 3 of 4: dihydroxy-acid dehydratase (EC 4.2.1.9). Genes: ilvD (GB996_08190, A0A844M1F8)
  (2R)-2,3-dihydroxy-3-methylbutanoate = 3-methyl-2-oxobutanoate + H2O [RHEA:24809]
  (2R,3R)-2,3-dihydroxy-3-methylpentanoate = (S)-3-methyl-2-oxopentanoate + H2O [RHEA:27694]
Step 4 of 4: branched-chain-amino-acid transaminase (EC 2.6.1.42). Genes: ilvE (GB996_03340, A0A844LYT4)
  L-leucine + 2-oxoglutarate = 4-methyl-2-oxopentanoate + L-glutamate [RHEA:18321]
  L-valine + 2-oxoglutarate = 3-methyl-2-oxobutanoate + L-glutamate [RHEA:24813]
  L-isoleucine + 2-oxoglutarate = (S)-3-methyl-2-oxopentanoate + L-glutamate [RHEA:24801]
